MapMan bin: RNA processing > RNA surveillance
Species: Oryza alta
Database: MapMan bin assignment (PLAZA 5.0)
Identifier: 16.4
Parent bin: RNA processing
Child terms with annotated genes: RNA processing > RNA surveillance > exosome complex (57); RNA processing > RNA surveillance > mRNA deadenylation-dependent decay (60); RNA processing > RNA surveillance > non-canonical RNA decapping and decay (4)

RNA processing > RNA surveillance > exosome complex (57):
- GWHGAZTO038429
- GWHGAZTO004342
- GWHGAZTO034959
- GWHGAZTO070598
- GWHGAZTO066348
- GWHGAZTO018971
- GWHGAZTO096825
- GWHGAZTO032128
- GWHGAZTO000583
- GWHGAZTO077517
- GWHGAZTO050330
- GWHGAZTO056562
- GWHGAZTO030524
- GWHGAZTO021942
- GWHGAZTO091657
- GWHGAZTO010692
- GWHGAZTO093364
- GWHGAZTO080174
- GWHGAZTO022204
- GWHGAZTO046462
- GWHGAZTO039732
- GWHGAZTO061031
- GWHGAZTO066298
- GWHGAZTO039733
- GWHGAZTO055200
- GWHGAZTO088524
- GWHGAZTO083868
- GWHGAZTO063594
- GWHGAZTO080908
- GWHGAZTO044147
- GWHGAZTO009657
- GWHGAZTO085113
- GWHGAZTO087170
- GWHGAZTO041044
- GWHGAZTO036186
- GWHGAZTO014463
- GWHGAZTO073031
- GWHGAZTO021419
- GWHGAZTO088525
- GWHGAZTO061961
- GWHGAZTO046098
- GWHGAZTO011473
- GWHGAZTO058578
- GWHGAZTO027575
- GWHGAZTO050331
- GWHGAZTO000304
- GWHGAZTO008685
- GWHGAZTO065014
- GWHGAZTO053420
- GWHGAZTO004233
- GWHGAZTO012996
- GWHGAZTO006241
- GWHGAZTO016652
- GWHGAZTO062849
- GWHGAZTO056679
- GWHGAZTO013969
- GWHGAZTO027658

RNA processing > RNA surveillance > mRNA deadenylation-dependent decay (60):
- GWHGAZTO000668
- GWHGAZTO005256
- GWHGAZTO008518
- GWHGAZTO009279
- GWHGAZTO009748
- GWHGAZTO010059
- GWHGAZTO010060
- GWHGAZTO010061
- GWHGAZTO010508
- GWHGAZTO013269
- GWHGAZTO013270
- GWHGAZTO013766
- GWHGAZTO016703
- GWHGAZTO017828
- GWHGAZTO018676
- GWHGAZTO019736
- GWHGAZTO020513
- GWHGAZTO020847
- GWHGAZTO021120
- GWHGAZTO021336
- GWHGAZTO022294
- GWHGAZTO025783
- GWHGAZTO026566
- GWHGAZTO027500
- GWHGAZTO030012
- GWHGAZTO030636
- GWHGAZTO035462
- GWHGAZTO038209
- GWHGAZTO040202
- GWHGAZTO041544
- GWHGAZTO042823
- GWHGAZTO052983
- GWHGAZTO053806
- GWHGAZTO054338
- GWHGAZTO057607
- GWHGAZTO060846
- GWHGAZTO061599
- GWHGAZTO062031
- GWHGAZTO062304
- GWHGAZTO062701
- GWHGAZTO065274
- GWHGAZTO065275
- GWHGAZTO065680
- GWHGAZTO068441
- GWHGAZTO069459
- GWHGAZTO070293
- GWHGAZTO071401
- GWHGAZTO072154
- GWHGAZTO072468
- GWHGAZTO072737
- GWHGAZTO072944
- GWHGAZTO075719
- GWHGAZTO076454
- GWHGAZTO076974
- GWHGAZTO077375
- GWHGAZTO079695
- GWHGAZTO080290
- GWHGAZTO084372
- GWHGAZTO086969
- GWHGAZTO090467

RNA processing > RNA surveillance > non-canonical RNA decapping and decay (4):
GWHGAZTO058532, GWHGAZTO083556, GWHGAZTO006204, GWHGAZTO034649
